Pyrimidine catabolism in Aeromonas veronii AVNIH1
Subsystem of AGORA2 Aeromonas veronii AVNIH1, a genome-scale metabolic model of Aeromonas veronii AVNIH1, version 2.01. It holds 12 reactions and 9 genes.

1. Cytosine Deaminase (CSND), EC 3.5.4.1
   cytosine + H2O + H+ -> Ammonium + uracil  (cytosol)
   Genes: Aeromonas_veronii_AVNIH1__.RAST.CDS.2539

2. Pyrimidine-Nucleoside Phosphorylase (Uracil) (PYNP2r), EC 2.4.2.2, 2.4.2.3
   phosphate + Uridine <-> alpha-D-Ribose 1-phosphate + uracil  (cytosol)
   Genes: Aeromonas_veronii_AVNIH1__.RAST.CDS.1170

3. DUTP Diphosphatase (DUTPDP), EC 3.6.1.-, 3.6.1.23, 3.6.1.9
   dUTP + H2O -> dUMP + H+ + Diphosphate  (cytosol)
   Genes: Aeromonas_veronii_AVNIH1__.RAST.CDS.2468

4. 5-Nucleotidase (dUMP) (NTD1), EC 3.1.3.5, 3.1.3.89
   dUMP + H2O -> Deoxyuridine + phosphate  (cytosol)
   Genes: (Aeromonas_veronii_AVNIH1__.RAST.CDS.1717 or Aeromonas_veronii_AVNIH1__.RAST.CDS.3680 or Aeromonas_veronii_AVNIH1__.RAST.CDS.571) or Aeromonas_veronii_AVNIH1__.RAST.CDS.3407

5. 5-Methylcytosine aminohydrolase (MCSNAH1r), EC 3.5.4.1
   5-Methylcytosine + H2O + H+ -> Ammonium + Thymine  (cytosol)
   Genes: Aeromonas_veronii_AVNIH1__.RAST.CDS.2539

6. Thymidine Phosphorylase (TMDPP), EC 2.4.2.2, 2.4.2.4
   phosphate + Thymidine <-> 2-Deoxy-D-ribose 1-phosphate + Thymine  (cytosol)
   Genes: Aeromonas_veronii_AVNIH1__.RAST.CDS.1986

7. 5-Nucleotidase (UMP) (NTD2), EC 3.1.3.5
   H2O + UMP -> phosphate + Uridine  (cytosol)
   Genes: Aeromonas_veronii_AVNIH1__.RAST.CDS.3680 or Aeromonas_veronii_AVNIH1__.RAST.CDS.571 or Aeromonas_veronii_AVNIH1__.RAST.CDS.1717

8. 5-Nucleotidase (dCMP) (NTD3), EC 3.1.3.5, 3.1.3.89
   dCMP + H2O -> Deoxycytidine + phosphate  (cytosol)
   Genes: Aeromonas_veronii_AVNIH1__.RAST.CDS.571 or Aeromonas_veronii_AVNIH1__.RAST.CDS.3680 or Aeromonas_veronii_AVNIH1__.RAST.CDS.1717

9. Deoxycytidine Deaminase (DCYTD), EC 3.5.4.5
   Deoxycytidine + H2O + H+ -> Deoxyuridine + Ammonium  (cytosol)
   Genes: Aeromonas_veronii_AVNIH1__.RAST.CDS.219

10. 5-Nucleotidase (CMP) (NTD4), EC 3.1.3.5, 3.1.3.91
   CMP + H2O -> Cytidine + phosphate  (cytosol)
   Genes: Aeromonas_veronii_AVNIH1__.RAST.CDS.571 or Aeromonas_veronii_AVNIH1__.RAST.CDS.3680 or Aeromonas_veronii_AVNIH1__.RAST.CDS.1717

11. Cytidine Deaminase (CYTD), EC 3.5.4.5
   Cytidine + H2O + H+ -> Ammonium + Uridine  (cytosol)
   Genes: Aeromonas_veronii_AVNIH1__.RAST.CDS.219

12. 5-Nucleotidase (dTMP) (NTD5), EC 3.1.3.35, 3.1.3.5, 3.1.3.89
   dTMP + H2O -> phosphate + Thymidine  (cytosol)
   Genes: Aeromonas_veronii_AVNIH1__.RAST.CDS.3680 or Aeromonas_veronii_AVNIH1__.RAST.CDS.571 or Aeromonas_veronii_AVNIH1__.RAST.CDS.1717